A KEGG organism pathway
Organism: Hyla sarda (Sardinian treefrog) (Eukaryotes > Animals > Amphibians > Anura)
Projected from a reference pathway through KEGG orthologs, so not all of it need apply to this organism.
Only part of this genome's gene assignments is listed here.

[Genes]
  CDC34 (130268418): ubiquitin-conjugating enzyme E2 R [K02207; EC 2.3.2.23]
  UBE2R2 (130293684): ubiquitin-conjugating enzyme E2 R [K02207; EC 2.3.2.23]
  RPS27A (130362770): ubiquitin-small subunit ribosomal protein S27Ae [K02977]
  SKP1 (130267213): S-phase kinase-associated protein 1 [K03094]
  UBA1 (130291681): ubiquitin-activating enzyme E1 [K03178; EC 6.2.1.45]
  CUL1 (130273552): cullin 1 [K03347]
  ANAPC1 (130362545): anaphase-promoting complex subunit 1 [K03348]
  ANAPC2 (130291244): anaphase-promoting complex subunit 2 [K03349]
  CDC27 (130296438): anaphase-promoting complex subunit 3 [K03350]
  ANAPC5 (130284367): anaphase-promoting complex subunit 5 [K03352]
  CDC16 (130355622): anaphase-promoting complex subunit 6 [K03353]
  ANAPC7 (130284254): anaphase-promoting complex subunit 7 [K03354]
  CDC23 (130369414): anaphase-promoting complex subunit 8 [K03355]
  ANAPC10 (130359688): anaphase-promoting complex subunit 10 [K03357]
  ANAPC11 (130297420): anaphase-promoting complex subunit 11 [K03358]
  CDC26 (130290811): anaphase-promoting complex subunit 12 [K03359]
  FBXW11 (130267191): F-box and WD-40 domain protein 1/11 [K03362]
  BTRC (130281836): F-box and WD-40 domain protein 1/11 [K03362]
  CDC20 (130283467): cell division cycle 20, cofactor of APC complex [K03363]
  FZR1 (130367266): cell division cycle 20-like protein 1, cofactor of APC complex [K03364]
  RBX1 (130275589): E3 ubiquitin-protein ligase RBX1 [K03868; EC 2.3.2.32]
  CUL3 (130361647): cullin 3 [K03869]
  ELOC (130274171): elongin-C [K03872]
  SIAH1 (130276370): E3 ubiquitin-protein ligase SIAH1 [K04506; EC 2.3.2.27]
  UBE2L3 (130282969): ubiquitin-conjugating enzyme E2 L3 [K04552; EC 2.3.2.23]
  UBE2J2 (130293439): ubiquitin-conjugating enzyme E2 J2 [K04554; EC 2.3.2.23]
  UBE2K (130355993): ubiquitin-conjugating enzyme (huntingtin interacting protein 2) [K04649; EC 2.3.2.23]
  SOCS1 (130284191): suppressor of cytokine signaling 1 [K04694]
  130293522: suppressor of cytokine signaling 3 [K04696]
  SOCS3 (130297584): suppressor of cytokine signaling 3 [K04696]
  PIAS1 (130368264): E3 SUMO-protein ligase PIAS1 [K04706; EC 2.3.2.-]
  CBL (130293653): E3 ubiquitin-protein ligase CBL [K04707; EC 2.3.2.27]
  WWP2 (130276479): NEDD4-like E3 ubiquitin-protein ligase WWP2 [K05630; EC 2.3.2.26]
  ITCH (130297045): E3 ubiquitin-protein ligase Itchy [K05632; EC 2.3.2.26]
  UBE2C (130297402): ubiquitin-conjugating enzyme E2 C [K06688; EC 2.3.2.23]
  UBE2D1 (130282078): ubiquitin-conjugating enzyme E2 D [K06689; EC 2.3.2.23]
  UBE2D3 (130362259): ubiquitin-conjugating enzyme E2 D [K06689; EC 2.3.2.23]
  UBE2D4 (130368027): ubiquitin-conjugating enzyme E2 D [K06689; EC 2.3.2.23]
  MID1 (130356852): midline 1 [K08285; EC 2.3.2.27]
  STUB1 (130285225): STIP1 homology and U-box containing protein 1 [K09561; EC 2.3.2.27]
  COP1 (130282968): E3 ubiquitin-protein ligase RFWD2 [K10143; EC 2.3.2.27]
  RCHY1 (130362964): RING finger and CHY zinc finger domain-containing protein 1 [K10144; EC 2.3.2.27]
  FBXW7 (130358844): F-box and WD-40 domain protein 7 [K10260]
  DET1 (130368358): de-etiolated-1 [K10571]
  130284261: ubiquitin-conjugating enzyme E2 G1 [K10575; EC 2.3.2.23]
  UBE2G1 (130355773): ubiquitin-conjugating enzyme E2 G1 [K10575; EC 2.3.2.23]
  UBE2H (130368846): ubiquitin-conjugating enzyme E2 H [K10576; EC 2.3.2.23]
  UBE2I (130284125): ubiquitin-conjugating enzyme E2 I [K10577]
  UBE2M (130293589): ubiquitin-conjugating enzyme E2 M [K10579; EC 2.3.2.34]
  UBE2N (130369283): ubiquitin-conjugating enzyme E2 N [K10580; EC 2.3.2.23]
  UBE2Z (130296551): ubiquitin-conjugating enzyme E2 Z [K10585; EC 2.3.2.23]
  BIRC6 (130362607): baculoviral IAP repeat-containing protein 6 (apollon) [K10586; EC 2.3.2.23]
  UBE3A (130355592): ubiquitin-protein ligase E3 A [K10587; EC 2.3.2.26]
  UBE3B (130281213): ubiquitin-protein ligase E3 B [K10588; EC 2.3.2.26]
  UBE3C (130273186): ubiquitin-protein ligase E3 C [K10589; EC 2.3.2.26]
  TRIP12 (130361462): E3 ubiquitin-protein ligase TRIP12 [K10590; EC 2.3.2.26]
  NEDD4 (130368561): E3 ubiquitin-protein ligase NEDD4 [K10591; EC 2.3.2.26]
  UBR5 (130274321): E3 ubiquitin-protein ligase EDD1 [K10593; EC 2.3.2.26]
  HERC2 (130355578): E3 ubiquitin-protein ligase HERC2 [K10595; EC 2.3.2.26]
  UBE4B (130294094): ubiquitin conjugation factor E4 B [K10597; EC 2.3.2.27]
  PRPF19 (130282687): pre-mRNA-processing factor 19 [K10599; EC 2.3.2.27]
  SYVN1 (130276926): E3 ubiquitin-protein ligase synoviolin [K10601; EC 2.3.2.27]
  MGRN1 (130284207): E3 ubiquitin-protein ligase MGRN1 [K10604; EC 2.3.2.27]
  TRIM37 (130355946): tripartite motif-containing protein 37 [K10608; EC 2.3.2.27]
  130291357: cullin 4 [K10609]
  CUL4A (130355544): cullin 4 [K10609]
  DDB1 (130276835): DNA damage-binding protein 1 [K10610]
  CUL5 (130358416): cullin 5 [K10612]
  UBA3 (130275933): NEDD8-activating enzyme E1 [K10686; EC 6.2.1.64]
  ANAPC13 (130291278): anaphase-promoting complex subunit 13 [K12456]
  NEDD4L (130294576): E3 ubiquitin-protein ligase NEDD4-like [K13305; EC 2.3.2.26]
  PIAS3 (130295261): E3 SUMO-protein ligase PIAS3 [K16064; EC 2.3.2.-]
  PIAS4 (130369094): E3 SUMO-protein ligase PIAS4 [K16065; EC 2.3.2.27]
  130273350: ubiquitin-conjugating enzyme E2 E [K20217; EC 2.3.2.23]
  UBE2E1 (130273352): ubiquitin-conjugating enzyme E2 E [K20217; EC 2.3.2.23]
  UBE2E3 (130284418): ubiquitin-conjugating enzyme E2 E [K20217; EC 2.3.2.23]
  ANAPC15 (130272840): anaphase-promoting complex subunit 15 [K25228]
  ANAPC16 (130282336): anaphase-promoting complex subunit 16 [K25229]

This pathway is Ubiquitin mediated proteolysis - Hyla sarda (Sardinian treefrog).
KEGG pathway hsq04120
Class: Genetic Information Processing > Folding, sorting and degradation
